# Pyrimidine metabolism - Thermoanaerobacter kivui
KEGG pathway tki00240
Organism: Thermoanaerobacter kivui (Prokaryotes > Bacteria > Clostridia > Thermoanaerobacter)
The steps and any description are KEGG's general ones. This genome's genes are matched to them by orthology.
Class: Metabolism > Nucleotide metabolism

[Pyrimidine ribonucleotide biosynthesis, UMP => UDP/UTP,CDP/CTP (module M00052, complete in this genome)]
(1) UMP <=> UDP. ATP + UMP <=> ADP + UDP (R00158, EC 2.7.4.22). Catalysed by uridylate kinase: pyrH (TKV_c13270).
(2) UDP <=> UTP. ATP + UDP <=> ADP + UTP (R00156, EC 2.7.4.6). Catalysed by nucleoside-diphosphate kinase: ndk (TKV_c07280).
(3) UTP => CTP. ATP + UTP + Ammonia <=> ADP + Orthophosphate + CTP (R00571, EC 6.3.4.2). Catalysed by CTP synthase: pyrG (TKV_c23240). Alternatively: ATP + UTP + L-Glutamine + H2O <=> ADP + Orthophosphate + CTP + L-Glutamate (R00573, EC 6.3.4.2). Catalysed by CTP synthase: pyrG.
(4) CTP <=> CDP. ATP + CDP <=> ADP + CTP (R00570, EC 2.7.4.6). Catalysed by nucleoside-diphosphate kinase: ndk.

[De novo pyrimidine biosynthesis, glutamine (+ PRPP) => UMP (module M00051, partly present)]
(1) L-Glutamine => Carbamoyl phosphate. 2 ATP + L-Glutamine + HCO3- + H2O <=> 2 ADP + Orthophosphate + L-Glutamate + Carbamoyl phosphate (R00575, EC 6.3.5.5). Catalysed by carbamoyl-phosphate synthase large subunit: carB (TKV_c22190); carbamoyl-phosphate synthase small subunit: carA (TKV_c22200).
(2) Carbamoyl phosphate => N-Carbamoyl-L-aspartate. Carbamoyl phosphate + L-Aspartate <=> Orthophosphate + N-Carbamoyl-L-aspartate (R01397, EC 2.1.3.2). Catalysed by aspartate carbamoyltransferase catalytic subunit: pyrB (TKV_c14430).
(3) N-Carbamoyl-L-aspartate <=> (S)-Dihydroorotate. (S)-Dihydroorotate + H2O <=> N-Carbamoyl-L-aspartate (R01993, EC 3.5.2.3). Catalysed by dihydroorotase: pyrC (TKV_c14420).
(4) (S)-Dihydroorotate <=> Orotate. (S)-Dihydroorotate + NAD+ <=> Orotate + H+ + NADH (R01869, EC 1.3.1.14). Catalysed by dihydroorotate dehydrogenase electron transfer subunit: pyrK (TKV_c14400); dihydroorotate dehydrogenase (NAD+) catalytic subunit: pyrD (TKV_c14390).
(5) Orotate + 5-Phospho-alpha-D-ribose 1-diphosphate <=> Orotidine 5'-phosphate. Orotidine 5'-phosphate + Diphosphate <=> Orotate + 5-Phospho-alpha-D-ribose 1-diphosphate (R01870, EC 2.4.2.10). Catalysed by orotate phosphoribosyltransferase: pyrE (TKV_c14380).
(6) Orotidine 5'-phosphate => UMP. Orotidine 5'-phosphate <=> UMP + CO2 (R00965, EC 4.1.1.23). Catalysed by orotidine-5'-phosphate decarboxylase: pyrF2 (TKV_c24450), pyrF1 (TKV_c14410).

[Pyrimidine deoxyribonucleotide biosynthesis, UDP => dTTP (module M00938, partly present)]
(1) UDP => dUDP. dUDP + Thioredoxin disulfide + H2O <=> Thioredoxin + UDP (R02018, EC 1.17.4.1). Catalysed by ribonucleoside-diphosphate reductase alpha chain: TKV_c21000.
(2) dUDP <=> dUTP. ATP + dUDP <=> ADP + dUTP (R02331, EC 2.7.4.6). Catalysed by nucleoside-diphosphate kinase: ndk.
(3) dUTP => dUMP. dUTP + H2O <=> dUMP + Diphosphate (R02100, EC 3.6.1.23). Catalysed by dUTP diphosphatase: dut (TKV_c13010).
(4) dUMP => dTMP. Reaction R02101 or R06613. No gene is listed for this step.
(5) dTMP => dTDP. ATP + dTMP <=> ADP + dTDP (R02094, EC 2.7.4.9). Catalysed by dTMP kinase: tmk (TKV_c00960).
(6) dTDP <=> dTTP. ATP + dTDP <=> ADP + dTTP (R02093, EC 2.7.4.6). Catalysed by nucleoside-diphosphate kinase: ndk.

[Deoxyribonucleotide biosynthesis, ADP/GDP/CDP/UDP => dATP/dGTP/dCTP/dUTP (module M00053, partly present)]
(1) ADP => dADP. dADP + Thioredoxin disulfide + H2O <=> Thioredoxin + ADP (R02017, EC 1.17.4.1). Catalysed by ribonucleoside-diphosphate reductase alpha chain: TKV_c21000.
(2) dADP => dATP. ATP + dADP <=> ADP + dATP (R01137, EC 2.7.4.6). Catalysed by nucleoside-diphosphate kinase: ndk.
(3) New starting compound: GDP => dGDP. dGDP + Thioredoxin disulfide + H2O <=> GDP + Thioredoxin (R02019, EC 1.17.4.1). Catalysed by ribonucleoside-diphosphate reductase alpha chain: TKV_c21000.
(4) dGDP => dGTP. ATP + dGDP <=> ADP + dGTP (R01857, EC 2.7.4.6). Catalysed by nucleoside-diphosphate kinase: ndk.
(5) New starting compound: CDP => dCDP. dCDP + Thioredoxin disulfide + H2O <=> Thioredoxin + CDP (R02024, EC 1.17.4.1). Catalysed by ribonucleoside-diphosphate reductase alpha chain: TKV_c21000.
(6) dCDP <=> dCTP. ATP + dCDP <=> ADP + dCTP (R02326, EC 2.7.4.6). Catalysed by nucleoside-diphosphate kinase: ndk.
(7) New starting compound: UDP => dUDP. Reaction R02018 (TKV_c21000), as in step 1 of module M00938.
(8) dUDP <=> dUTP. Reaction R02331 (ndk), as in step 2 of module M00938.

[Further reactions]
* Uracil => UMP. UMP + Diphosphate <=> Uracil + 5-Phospho-alpha-D-ribose 1-diphosphate (R00966, EC 2.4.2.9). Catalysed by uracil phosphoribosyltransferase: upp (TKV_c01540); pyrimidine operon attenuation protein / uracil phosphoribosyltransferase: pyrR (TKV_c14440).
* UMP => Uridine. UMP + H2O <=> Uridine + Orthophosphate (R00963, EC 3.1.3.5). Catalysed by 5'/3'-nucleotidase: surE (TKV_c12610); 2',3'-cyclic-nucleotide 2'-phosphodiesterase / 3'-nucleotidase / 5'-nucleotidase: TKV_c02870.
* Uridine => UMP. ATP + Uridine <=> ADP + UMP (R00964, EC 2.7.1.48). Catalysed by uridine kinase: TKV_c16590.
* Uracil <=> Pseudouridine 5'-phosphate. Uracil + D-Ribose 5-phosphate <=> Pseudouridine 5'-phosphate + H2O (R01055, EC 4.2.1.70). Catalysed by pseudouridylate synthase: psuG (TKV_c02780).
* Uridine => UMP. UTP + Uridine <=> UDP + UMP (R00967). Catalysed by uridine kinase: TKV_c16590.
* Uridine => UMP. GTP + Uridine <=> GDP + UMP (R00968, EC 2.7.1.48). Catalysed by uridine kinase: TKV_c16590.
* Uridine => UMP. ITP + Uridine <=> IDP + UMP (R00970). Catalysed by uridine kinase: TKV_c16590.
* Uridine <=> Uracil. Uridine + Orthophosphate <=> Uracil + alpha-D-Ribose 1-phosphate (R01876, EC 2.4.2.2). Catalysed by pyrimidine-nucleoside phosphorylase: pdp (TKV_c04470).
* Uridine => UMP. dGTP + Uridine <=> dGDP + UMP (R01880). Catalysed by uridine kinase: TKV_c16590.
* Uridine => UMP. dTTP + Uridine <=> dTDP + UMP (R02097). Catalysed by uridine kinase: TKV_c16590.
* Uridine => UMP. dCTP + Uridine <=> dCDP + UMP (R02327). Catalysed by uridine kinase: TKV_c16590.
* Uridine => UMP. dUTP + Uridine <=> dUDP + UMP (R02332). Catalysed by uridine kinase: TKV_c16590.
* dUMP => dUDP. ATP + dUMP <=> ADP + dUDP (R02098, EC 2.7.4.9). Catalysed by dTMP kinase: tmk.
* dUMP => Deoxyuridine. dUMP + H2O <=> Deoxyuridine + Orthophosphate (R02102, EC 3.1.3.5). Catalysed by 5'/3'-nucleotidase: surE; 2',3'-cyclic-nucleotide 2'-phosphodiesterase / 3'-nucleotidase / 5'-nucleotidase: TKV_c02870.
* Deoxyuridine => dUMP. ATP + Deoxyuridine <=> ADP + dUMP (R02099, EC 2.7.1.21). Catalysed by thymidine kinase: tdk (TKV_c01460).
* Deoxyuridine <=> Uracil. Deoxyuridine + Orthophosphate <=> Uracil + 2-Deoxy-D-ribose 1-phosphate (R02484, EC 2.4.2.2). Catalysed by pyrimidine-nucleoside phosphorylase: pdp.
* dTMP => Thymidine. dTMP + H2O <=> Thymidine + Orthophosphate (R01569, EC 3.1.3.5). Catalysed by 5'/3'-nucleotidase: surE; 2',3'-cyclic-nucleotide 2'-phosphodiesterase / 3'-nucleotidase / 5'-nucleotidase: TKV_c02870.
* Thymidine => dTMP. ATP + Thymidine <=> ADP + dTMP (R01567, EC 2.7.1.21). Catalysed by thymidine kinase: tdk.
* Thymidine <=> Thymine + 2-Deoxy-D-ribose 1-phosphate. Thymidine + Orthophosphate <=> Thymine + 2-Deoxy-D-ribose 1-phosphate (R01570, EC 2.4.2.2). Catalysed by pyrimidine-nucleoside phosphorylase: pdp.
* dTTP => dTMP. dTTP + H2O <=> dTMP + Diphosphate (R11323, EC 3.6.1.-). Catalysed by nucleoside triphosphate pyrophosphatase: TKV_c09070.
* UTP => UMP. UTP + H2O <=> UMP + Diphosphate (R00662, EC 3.6.1.-). Catalysed by nucleoside triphosphate pyrophosphatase: TKV_c09070.
* UTP => dUTP. UTP + Formate <=> dUTP + CO2 + H2O (R11635, EC 1.1.98.6). Catalysed by ribonucleoside-triphosphate reductase (formate): TKV_c17300.
* CTP => CMP. CTP + H2O <=> CMP + Diphosphate (R00515, EC 3.6.1.-). Catalysed by nucleoside triphosphate pyrophosphatase: TKV_c09070.
* Cytosine <=> Cytidine. Cytidine + Orthophosphate <=> Cytosine + alpha-D-Ribose 1-phosphate (R02296, EC 2.4.2.2). Catalysed by pyrimidine-nucleoside phosphorylase: pdp.
* Cytidine => CMP. ATP + Cytidine <=> ADP + CMP (R00513, EC 2.7.1.48). Catalysed by uridine kinase: TKV_c16590.
* CMP => Cytidine. CMP + H2O <=> Cytidine + Orthophosphate (R00511, EC 3.1.3.5). Catalysed by 5'/3'-nucleotidase: surE; 2',3'-cyclic-nucleotide 2'-phosphodiesterase / 3'-nucleotidase / 5'-nucleotidase: TKV_c02870.
* Cytidine => CMP. UTP + Cytidine <=> UDP + CMP (R00516). Catalysed by uridine kinase: TKV_c16590.
* CMP <=> CDP. ATP + CMP <=> ADP + CDP (R00512, EC 2.7.4.25). Catalysed by CMP/dCMP kinase: cmk (TKV_c12670).
* dCMP => dUMP. dCMP + H2O <=> dUMP + Ammonia (R01663, EC 3.5.4.12). Catalysed by dCMP deaminase: comEB (TKV_c01550).
* dCMP => Deoxycytidine. dCMP + H2O <=> Deoxycytidine + Orthophosphate (R01664, EC 3.1.3.5). Catalysed by 5'/3'-nucleotidase: surE; 2',3'-cyclic-nucleotide 2'-phosphodiesterase / 3'-nucleotidase / 5'-nucleotidase: TKV_c02870.
* dCMP <=> dCDP. ATP + dCMP <=> ADP + dCDP (R01665, EC 2.7.4.25). Catalysed by CMP/dCMP kinase: cmk.
* 2'-Deoxy-5-hydroxymethylcytidine-5'-diphosphate => 2'-Deoxy-5-hydroxymethylcytidine-5'-triphosphate. 2'-Deoxy-5-hydroxymethylcytidine-5'-diphosphate + ATP <=> 2'-Deoxy-5-hydroxymethylcytidine-5'-triphosphate + ADP (R00139, EC 2.7.4.6). Catalysed by nucleoside-diphosphate kinase: ndk.
* Deoxycytidine => Deoxyuridine. Deoxycytidine + H2O <=> Deoxyuridine + Ammonia (R02485, EC 3.5.4.5). Catalysed by cytidine deaminase: cdd (TKV_c04450).
* Cytidine => CMP. GTP + Cytidine <=> GDP + CMP (R00517, EC 2.7.1.48). Catalysed by uridine kinase: TKV_c16590.
* Cytidine => CMP. dATP + Cytidine <=> dADP + CMP (R01548). Catalysed by uridine kinase: TKV_c16590.
* Cytidine => Uridine. Cytidine + H2O <=> Uridine + Ammonia (R01878, EC 3.5.4.5). Catalysed by cytidine deaminase: cdd.
* Cytidine => CMP. dGTP + Cytidine <=> dGDP + CMP (R02091). Catalysed by uridine kinase: TKV_c16590.
* Cytidine => CMP. dCTP + Cytidine <=> dCDP + CMP (R02371). Catalysed by uridine kinase: TKV_c16590.
* Cytidine => CMP. dUTP + Cytidine <=> dUDP + CMP (R02372). Catalysed by uridine kinase: TKV_c16590.
* CTP => dCTP. CTP + Formate <=> dCTP + CO2 + H2O (R11636, EC 1.1.98.6). Catalysed by ribonucleoside-triphosphate reductase (formate): TKV_c17300.
* Pseudouridine => Pseudouridine 5'-phosphate. ATP + Pseudouridine <=> ADP + Pseudouridine 5'-phosphate (R03315, EC 2.7.1.83). Catalysed by pseudouridine kinase: TKV_c02770.
* 2',3'-Cyclic UMP => 3'-UMP. 2',3'-Cyclic UMP + H2O <=> 3'-UMP (R03538, EC 3.1.4.16). Catalysed by 2',3'-cyclic-nucleotide 2'-phosphodiesterase / 3'-nucleotidase / 5'-nucleotidase: TKV_c02870; 2',3'-cyclic-nucleotide 2'-phosphodiesterase: TKV_c12870.
* 3'-UMP => Uridine. 3'-UMP + H2O <=> Uridine + Orthophosphate (R01877, EC 3.1.3.6). Catalysed by 5'/3'-nucleotidase: surE; 2',3'-cyclic-nucleotide 2'-phosphodiesterase / 3'-nucleotidase / 5'-nucleotidase: TKV_c02870.
* 2',3'-Cyclic CMP => 3'-CMP. 2',3'-Cyclic CMP + H2O <=> 3'-CMP (R03929, EC 3.1.4.16). Catalysed by 2',3'-cyclic-nucleotide 2'-phosphodiesterase / 3'-nucleotidase / 5'-nucleotidase: TKV_c02870; 2',3'-cyclic-nucleotide 2'-phosphodiesterase: TKV_c12870.
* 3'-CMP => Cytidine. 3'-CMP + H2O <=> Cytidine + Orthophosphate (R02370, EC 3.1.3.6). Catalysed by 5'/3'-nucleotidase: surE; 2',3'-cyclic-nucleotide 2'-phosphodiesterase / 3'-nucleotidase / 5'-nucleotidase: TKV_c02870.

[Compounds on the reference map, across all species]
UDP; DNA; RNA; CMP; CTP; L-Glutamine; UTP; Urea; beta-Alanine; UMP; Uracil; CDP; 5-Phospho-alpha-D-ribose 1-diphosphate; Carbamoyl phosphate; Thymine; Thymidine; 3-Oxopropanoate; dCMP; Orotate; Uridine; (S)-Dihydroorotate; dTDP; dTMP; dUMP; Cytosine; Malonate; 5,6-Dihydrouracil; N-Carbamoyl-L-aspartate; dCTP; dTTP; dUTP; Cytidine; Deoxyuridine; 2-Deoxy-D-ribose 1-phosphate; dCDP; Barbiturate; Deoxycytidine; 3',5'-Cyclic CMP; 3-Hydroxypropanoate; Orotidine 5'-phosphate; Pseudouridine 5'-phosphate; (R)-3-Amino-2-methylpropanoate; dUDP; 3'-UMP; Carbamate; Pseudouridine; Methylmalonate; 2',3'-Cyclic CMP; 2',3'-Cyclic UMP; 5-Methylcytosine; 3-Ureidopropionate; 5-Hydroxymethyldeoxycytidylate; 5-Methylbarbiturate; 3'-CMP; P1,P4-Bis(5'-uridyl) tetraphosphate; 2'-Deoxy-5-hydroxymethylcytidine-5'-diphosphate; 2'-Deoxy-5-hydroxymethylcytidine-5'-triphosphate; 3-Oxo-3-ureidopropanoate; (Z)-3-Ureidoacrylate peracid; (Z)-3-Peroxyaminoacrylate; Aminoacrylate; Ureidoacrylate; 3-Oxo-3-ureidoisobutyrate; (R)-5,6-Dihydrothymine; (R)-3-Ureidoisobutyrate; 3',5'-Cyclic UMP

[Modules complete in this genome]
* Pyrimidine ribonucleotide biosynthesis, UMP => UDP/UTP,CDP/CTP (M00052)

[Related pathways]
* Pentose phosphate pathway; Arginine biosynthesis; Alanine, aspartate and glutamate metabolism; Valine, leucine and isoleucine degradation; beta-Alanine metabolism
